Tricarboxylic acid cycle in Porcincola intestinalis

Class: Carbohydrate metabolism. Proteins placed by automatic annotation (unreviewed entries).

Sub-pathway: isocitrate from oxaloacetate
Step 1 of 2: citrate synthase (unknown stereospecificity) (EC 2.3.3.16); citrate (Si)-synthase (EC 2.3.3.1). Genes: FYJ35_07650 (A0A6L5X695), FYJ35_04995 (A0A6L5X7M4)
  oxaloacetate + acetyl-CoA + H2O = citrate + CoA + H(+) [RHEA:16845]

Not placed at a step:
Other members. Genes: FYJ35_07940 (A0A6L5X806)
